Two-component system - Pikeienuella piscinae
KEGG pathway hdh02020
Organism: Pikeienuella piscinae (Prokaryotes > Bacteria > Alphaproteobacteria > Pikeienuella)
Projected from a reference pathway through KEGG orthologs, so not all of it need apply to this organism.
Class: Environmental Information Processing > Signal transduction

Two-component signal transduction systems enable bacteria to sense, respond, and adapt to changes in their environment or in their intracellular state. Each two-component system consists of a sensor protein-histidine kinase (HK) and a response regulator (RR). In the prototypical two-component pathway, the sensor HK phosphorylates its own conserved His residue in response to a signal(s) in the environment. Subsequently, the phosphoryl group of HK is transferred onto a specific Asp residue on the RR. The activated RR can then effect changes in cellular physiology, often by regulating gene expression. Two-component pathways thus often enable cells to sense and respond to stimuli by inducing changes in transcription.

Interactions and regulation (reference wiring, genes placed by orthology)
- Key: -> activation, -| inhibition, => induced expression, =| repressed expression, --- binding, -+- dissociation, ..> indirect effect, -/- lost interaction, ... state change.
- Orthophosphate is linked to G5B40_00015 [phoR] (relation type not given)
- G5B40_00015 [phoR] -> phoB (phosphorylation)
- Potassium cation is linked to G5B40_13785 [envZ] (relation type not given)
- G5B40_13785 [envZ] -> G5B40_13295 [ompR] (phosphorylation)
- G5B40_07385 [glnD] -> G5B40_05090 [glnB]
- G5B40_05090 [glnB] -> G5B40_02845 [glnL]
- G5B40_02845 [glnL] -> ntrC (phosphorylation)
- ntrC => glnA group (glnA, G5B40_11370 [glnA], G5B40_12795 [glnA], G5B40_20180 [glnA])
- Nitrogen is linked to G5B40_02845 [glnL] and G5B40_02835 [ntrY] (relation type not given)
- G5B40_02835 [ntrY] -> G5B40_02830 [ntrX] (phosphorylation)
- G5B40_02095 [chvG] -> G5B40_02090 [chvI] (phosphorylation)
- G5B40_10885 [pleD] is linked to 3',5'-Cyclic diGMP (relation type not given)
- G5B40_10890 [divK] -| G5B40_05390 [cckA] (indirect effect)
- G5B40_05390 [cckA] -> G5B40_04050 [chpT] (phosphorylation)
- G5B40_04050 [chpT] -> G5B40_04760 [ctrA] (phosphorylation)
- Oxygen is linked to G5B40_01290 [fixL] (relation type not given)
- G5B40_01290 [fixL] -> G5B40_01295 [fixJ] (phosphorylation)
- G5B40_17745 [regB] -> G5B40_17730 [regA] (phosphorylation)
- G5B40_17730 [regA] => G5B40_02500 [CYC]/G5B40_18675 [CYC]; petA; G5B40_13770 [CYTB]; G5B40_13775 [CYC1]; ccoO; G5B40_11520 [ccoQ]; ccoP; G5B40_09890 [cydA]; G5B40_09885 [cydB]

Genes
- G5B40_00015: PAS domain-containing protein [K07636; EC 2.7.13.3]
- phoB (G5B40_20830): phosphate regulon transcriptional regulatory protein PhoB [K07657]
- G5B40_00010: phosphate ABC transporter substrate-binding protein [K02040]
- G5B40_13785: two-component sensor histidine kinase [K07638; EC 2.7.13.3]
- G5B40_13295: response regulator [K07659]
- G5B40_01970: DegQ family serine endoprotease [K04771; EC 3.4.21.107]
- G5B40_03610: DegQ family serine endoprotease [K04771; EC 3.4.21.107]
- G5B40_16970: flagellin [K02406]
- motA (G5B40_16900): flagellar motor stator protein MotA [K02556]
- G5B40_05745: transporter [K07793]
- G5B40_09585: C4-dicarboxylate ABC transporter permease [K07793]
- G5B40_09720: tripartite tricarboxylate transporter permease [K07793]
- G5B40_12460: hypothetical protein [K07793]
- G5B40_09590: hypothetical protein [K07794]
- G5B40_09715: tripartite tricarboxylate transporter TctB family protein [K07794]
- G5B40_12465: tripartite tricarboxylate transporter TctB family protein [K07794]
- G5B40_05750: hypothetical protein [K07794]
- G5B40_09710: tripartite tricarboxylate transporter substrate binding protein [K07795]
- G5B40_05755: tripartite tricarboxylate transporter substrate binding protein [K07795]
- G5B40_12455: tripartite tricarboxylate transporter substrate binding protein [K07795]
- G5B40_00090: heme A synthase [K02259; EC 1.17.99.9]
- dnaA (G5B40_10755): chromosomal replication initiator protein DnaA [K02313]
- G5B40_02095: HAMP domain-containing protein [K14980; EC 2.7.13.3]
- G5B40_02090: response regulator transcription factor [K14981]
- G5B40_05875: CoA ester lyase [K01644; EC 4.1.3.34]
- G5B40_09200: nucleotide sugar dehydrogenase [K00066; EC 1.1.1.132]
- G5B40_08795: response regulator transcription factor [K07685]
- G5B40_12375: nitrate reductase subunit alpha [K00370; EC 1.7.5.1, 1.7.99.-]
- narH (G5B40_12380): nitrate reductase subunit beta [K00371; EC 1.7.5.1, 1.7.99.-]
- narI (G5B40_12390): respiratory nitrate reductase subunit gamma [K00374; EC 1.7.5.1, 1.7.99.-]
- narJ (G5B40_12385): nitrate reductase molybdenum cofactor assembly chaperone [K00373]
- cpaB (G5B40_18340): Flp pilus assembly protein CpaB [K02279]
- G5B40_18335: type II and III secretion system protein family protein [K02280]
- G5B40_18315: AAA family ATPase [K02282]
- G5B40_18310: CpaF family protein [K02283; EC 7.4.2.8]
- G5B40_18305: type II secretion system F family protein [K12510]
- G5B40_18300: type II secretion system F family protein [K12511]
- G5B40_07385: [protein-PII] uridylyltransferase [K00990; EC 2.7.7.59]
- G5B40_05090: P-II family nitrogen regulator [K04751]
- G5B40_02845: two-component sensor histidine kinase [K07708; EC 2.7.13.3]
- ntrC (G5B40_02840): nitrogen regulation protein NR(I) [K07712]
- glnA (G5B40_05095): type I glutamate--ammonia ligase [K01915; EC 6.3.1.2]
- G5B40_11370: glutamine synthetase [K01915; EC 6.3.1.2]
- G5B40_12795: glutamine synthetase [K01915; EC 6.3.1.2]
- G5B40_20180: glutamine synthetase [K01915; EC 6.3.1.2]
- G5B40_02835: PAS domain-containing sensor histidine kinase [K13598; EC 2.7.13.3]
- G5B40_02830: sigma-54-dependent Fis family transcriptional regulator [K13599]
- G5B40_00445: acetyl-CoA C-acyltransferase [K00626; EC 2.3.1.9]
- G5B40_05890: thiolase domain-containing protein [K00626; EC 2.3.1.9]
- G5B40_10485: acetyl-CoA C-acetyltransferase [K00626; EC 2.3.1.9]
- G5B40_12055: acetyl-CoA C-acetyltransferase [K00626; EC 2.3.1.9]
- G5B40_12535: acetyl-CoA C-acetyltransferase [K00626; EC 2.3.1.9]
- G5B40_13505: acetyl-CoA C-acyltransferase [K00626; EC 2.3.1.9]
- rpoN (G5B40_02210): RNA polymerase factor sigma-54 [K03092]
- G5B40_15405: response regulator [K03412; EC 3.1.1.61, 3.5.1.44]
- G5B40_10885: diguanylate cyclase [K02488; EC 2.7.7.65]
- G5B40_10890: response regulator [K11443]
- G5B40_05390: response regulator [K13587; EC 2.7.13.3]
- G5B40_04050: hypothetical protein [K13588]
- G5B40_04760: response regulator transcription factor [K13584]
- G5B40_06050: TRAP transporter substrate-binding protein [K11688]
- G5B40_18200: DctP family TRAP transporter solute-binding subunit [K11688]
- G5B40_15895: TRAP transporter small permease subunit [K11689]
- G5B40_18205: TRAP transporter small permease [K11689]
- G5B40_01085: TRAP transporter large permease [K11690]
- G5B40_02390: TRAP transporter large permease subunit [K11690]
- G5B40_02750: TRAP transporter large permease subunit [K11690]
- G5B40_04995: TRAP transporter large permease [K11690]
- G5B40_05235: TRAP transporter large permease subunit [K11690]
- G5B40_05980: TRAP transporter large permease [K11690]
- G5B40_06060: TRAP transporter large permease [K11690]
- G5B40_08335: TRAP transporter large permease [K11690]
- G5B40_09250: TRAP transporter large permease [K11690]
- G5B40_10950: TRAP transporter large permease [K11690]
- G5B40_11440: TRAP transporter large permease [K11690]
- G5B40_15065: TRAP transporter large permease [K11690]
- G5B40_15790: TRAP transporter large permease subunit [K11690]
- G5B40_18210: TRAP transporter large permease [K11690]
- G5B40_19490: TRAP transporter large permease subunit [K11690]
- G5B40_01290: PAS domain S-box protein [K14986; EC 2.7.13.3]
- G5B40_01295: response regulator transcription factor [K14987]
- G5B40_08640: Crp/Fnr family transcriptional regulator [K10914]
- G5B40_12630: Crp/Fnr family transcriptional regulator [K10914]
- glsA (G5B40_07060): glutaminase A [K01425; EC 3.5.1.2]
- G5B40_17745: ActS/PrrB/RegB family redox-sensitive histidine kinase [K15011; EC 2.7.13.3]
- G5B40_17730: ActR/PrrA/RegA family redox response regulator transcription factor [K15012]
- petA (G5B40_13765): ubiquinol-cytochrome c reductase iron-sulfur subunit [K00411; EC 7.1.1.8]
- G5B40_13770: cytochrome b [K00412]
- G5B40_13775: cytochrome c1 [K00413]
- G5B40_02500: cytochrome c family protein [K08738]
- G5B40_18675: cytochrome c family protein [K08738]
- ccoO (G5B40_11515): cytochrome-c oxidase, cbb3-type subunit II [K00405]
- G5B40_11520: cbb3-type cytochrome c oxidase subunit 3 [K00407]
- ccoP (G5B40_11525): cytochrome-c oxidase, cbb3-type subunit III [K00406]
- G5B40_09890: cytochrome ubiquinol oxidase subunit I [K00425; EC 7.1.1.7]
- G5B40_09885: cytochrome d ubiquinol oxidase subunit II [K00426; EC 7.1.1.7]
- G5B40_07815: TolC family outer membrane protein [K12340]
- G5B40_03730: polysaccharide export protein [K01991]
- G5B40_10655: polysaccharide export protein [K01991]
- wecB (G5B40_06795): UDP-N-acetylglucosamine 2-epimerase (non-hydrolyzing) [K01791; EC 5.1.3.14]
- wecC (G5B40_06800): UDP-N-acetyl-D-mannosamine dehydrogenase [K02472; EC 1.1.1.336]
- G5B40_10425: response regulator [K20975; EC 2.7.13.3]
